Solute transport > carrier-mediated transport > anion channel / anion:proton antiporter (CLC)
Saccharum spontaneum, MapMan bin assignment (PLAZA 5.0)

Identifier: 24.2.15
Parent bin: Solute transport > carrier-mediated transport

Genes assigned to this bin (33):
Sspon.04G0016160-3D, Sspon.08G0019260-1T, Sspon.04G0004760-4D, Sspon.04G0016160-2B, Sspon.03G0004960-2B, Sspon.06G0000980-1A, Sspon.05G0022270-2C, Sspon.06G0000980-3C, Sspon.04G0004760-1A, Sspon.04G0004760-2B, Sspon.04G0009220-4D, Sspon.04G0009220-2B, Sspon.04G0004760-3C, Sspon.04G0004760-1P, Sspon.03G0029010-1B, Sspon.05G0022270-3D, Sspon.01G0025410-1A, Sspon.05G0022270-1B, Sspon.04G0009220-1A, Sspon.04G0016160-1A, Sspon.01G0025410-3C, Sspon.03G0004960-1A, Sspon.06G0000980-2B, Sspon.01G0025410-2B, Sspon.01G0025410-1P,
Sspon.03G0029010-3D, Sspon.04G0009220-1P, Sspon.04G0009220-2P, Sspon.08G0019260-2C, Sspon.04G0009220-3C, Sspon.08G0019260-3D, Sspon.08G0019260-1B, Sspon.06G0000980-4D
